Organism: Carica papaya
Source: PlantRegMap
Method: promoter motif matches that lie in conserved elements or pass the FunTFBS conservation filter

Targets with a functional binding site (FunTFBS) (13):
evm.TU.supercontig_106.89 evm.TU.supercontig_112.42 evm.TU.supercontig_1288.2 evm.TU.supercontig_129.49 evm.TU.supercontig_129.57 evm.TU.supercontig_16.23 evm.TU.supercontig_215.11 evm.TU.supercontig_347.1 evm.TU.supercontig_42.71 evm.TU.supercontig_46.41 evm.TU.supercontig_48.61 evm.TU.supercontig_64.115 evm.TU.supercontig_81.145

Targets with a motif in a conserved element (145):
evm.TU.supercontig_10.82, evm.TU.supercontig_20.133, evm.TU.supercontig_8.68, evm.TU.supercontig_92.54, evm.TU.supercontig_20.134, evm.TU.supercontig_92.102, evm.TU.supercontig_136.48, evm.TU.supercontig_107.62, evm.TU.supercontig_33.189, evm.TU.supercontig_17.49, evm.TU.supercontig_15.5, evm.TU.supercontig_1507.1, evm.TU.supercontig_3.300, evm.TU.supercontig_87.37, evm.TU.supercontig_75.112, evm.TU.supercontig_51.139, evm.TU.supercontig_3.106, evm.TU.supercontig_26.7, evm.TU.supercontig_2471.2, evm.TU.supercontig_2611.1, evm.TU.supercontig_190.8, evm.TU.supercontig_58.63, evm.TU.supercontig_78.58, evm.TU.supercontig_223.17, evm.TU.supercontig_18.16,
evm.TU.supercontig_33.200, evm.TU.supercontig_20.122, evm.TU.supercontig_244.4, evm.TU.supercontig_55.68, evm.TU.supercontig_84.69, evm.TU.supercontig_127.20, evm.TU.supercontig_273.6, evm.TU.supercontig_238.6, evm.TU.supercontig_183.13, evm.TU.supercontig_3.326, evm.TU.supercontig_211.8, evm.TU.supercontig_8.100, evm.TU.supercontig_60.76, evm.TU.supercontig_129.22, evm.TU.supercontig_26.19, evm.TU.supercontig_6.321, evm.TU.supercontig_235.9, evm.TU.supercontig_1838.1, evm.TU.supercontig_1450.1, evm.TU.supercontig_36.27, evm.TU.supercontig_746.2, evm.TU.supercontig_7.74, evm.TU.supercontig_25.49, evm.TU.supercontig_187.27, evm.TU.supercontig_112.85,
evm.TU.supercontig_19.288, evm.TU.supercontig_78.4, evm.TU.supercontig_24.41, evm.TU.supercontig_28.113, evm.TU.supercontig_37.145, evm.TU.supercontig_94.6, evm.TU.supercontig_36.133, evm.TU.supercontig_212.3, evm.TU.supercontig_92.69, evm.TU.supercontig_112.7, evm.TU.supercontig_929.1, evm.TU.supercontig_12.24, evm.TU.supercontig_55.88, evm.TU.supercontig_3.217, evm.TU.supercontig_21.169, evm.TU.supercontig_73.32, evm.TU.supercontig_9.286, evm.TU.supercontig_6.272, evm.TU.supercontig_13.198, evm.TU.supercontig_129.42, evm.TU.supercontig_62.21, evm.TU.supercontig_157.21, evm.TU.supercontig_189.24, evm.TU.supercontig_21.188, evm.TU.supercontig_169.42,
gevm.TU.contig_27575.1, evm.TU.supercontig_213.13, evm.TU.supercontig_0.64, evm.TU.supercontig_83.80, evm.TU.supercontig_28.20, evm.TU.supercontig_139.77, evm.TU.supercontig_115.23, evm.TU.supercontig_137.10, evm.TU.supercontig_159.8, evm.TU.supercontig_1337.1, evm.TU.supercontig_2.431, evm.TU.supercontig_222.2, evm.TU.supercontig_55.113, evm.TU.supercontig_26.304, evm.TU.supercontig_27.230, evm.TU.supercontig_85.102, evm.TU.supercontig_107.33, evm.TU.supercontig_29.50, evm.TU.supercontig_9.63, evm.TU.supercontig_114.56, evm.TU.supercontig_23.164, evm.TU.supercontig_0.65, evm.TU.supercontig_624.1, evm.TU.supercontig_211.27, evm.TU.supercontig_6.359,
evm.TU.supercontig_138.43, evm.TU.supercontig_84.89, evm.TU.supercontig_12.233, evm.TU.supercontig_51.138, evm.TU.supercontig_621.3, evm.TU.supercontig_27.48, evm.TU.supercontig_126.43, evm.TU.supercontig_80.47, evm.TU.supercontig_9.123, evm.TU.supercontig_3.135, evm.TU.supercontig_125.48, evm.TU.supercontig_3.416, evm.TU.supercontig_106.31, evm.TU.supercontig_89.21, evm.TU.supercontig_51.89, evm.TU.supercontig_81.111, evm.TU.supercontig_187.7, evm.TU.supercontig_8.82, evm.TU.supercontig_226.2, evm.TU.supercontig_46.23, evm.TU.supercontig_75.14, evm.TU.supercontig_58.9, evm.TU.supercontig_2259.1, evm.TU.supercontig_55.119, evm.TU.supercontig_113.62,
evm.TU.supercontig_25.81, evm.TU.supercontig_1063.1, evm.TU.supercontig_84.44, evm.TU.supercontig_4.166, evm.TU.supercontig_9.99, evm.TU.supercontig_131.32, evm.TU.supercontig_34.69, evm.TU.supercontig_49.34, evm.TU.supercontig_26.309, evm.TU.supercontig_82.8, evm.TU.supercontig_5.247, evm.TU.supercontig_14.250, evm.TU.contig_29749, evm.TU.supercontig_66.7, evm.TU.supercontig_2.345, evm.TU.supercontig_130.73, evm.TU.supercontig_65.154, evm.TU.supercontig_2.210, evm.TU.supercontig_126.42, evm.TU.supercontig_85.105

Regulon: evm.TU.supercontig_36.112 targets
